L-isoleucine biosynthesis in Aureobasidium subglaciale EXF-2481

Class: Amino-acid biosynthesis. Proteins placed by automatic annotation (unreviewed entries).

Sub-pathway: 2-oxobutanoate from L-threonine
Step 1 of 1: threonine ammonia-lyase (EC 4.3.1.19). Genes: AUEXF2481DRAFT_70365 (A0A074XZW2)
  L-threonine = 2-oxobutanoate + NH4(+) [RHEA:22108]

Sub-pathway: L-isoleucine from 2-oxobutanoate
Step 1 of 4: acetolactate synthase (EC 2.2.1.6). Genes: AUEXF2481DRAFT_37784 (A0A074YMF9)
  2 pyruvate + H(+) = (2S)-2-acetolactate + CO2 [RHEA:25249]
Step 2 of 4: ketol-acid reductoisomerase (NADP(+)) (EC 1.1.1.86); ketol-acid reductoisomerase [NAD(P)(+)] (EC 1.1.1.383). Genes: AUEXF2481DRAFT_68603 (A0A074Y3W8)
  (2R)-2,3-dihydroxy-3-methylbutanoate + NADP(+) = (2S)-2-acetolactate + NADPH + H(+) [RHEA:22068]
  (2R,3R)-2,3-dihydroxy-3-methylpentanoate + NADP(+) = (S)-2-ethyl-2-hydroxy-3-oxobutanoate + NADPH + H(+) [RHEA:13493]
Step 3 of 4: dihydroxy-acid dehydratase (EC 4.2.1.9). Genes: AUEXF2481DRAFT_37703 (A0A074YSV7)
  (2R)-2,3-dihydroxy-3-methylbutanoate = 3-methyl-2-oxobutanoate + H2O [RHEA:24809]
  (2R,3R)-2,3-dihydroxy-3-methylpentanoate = (S)-3-methyl-2-oxopentanoate + H2O [RHEA:27694]
Step 3 of 4: dihydroxy-acid dehydratase (EC 4.2.1.9). Genes: AUEXF2481DRAFT_46861 (A0A074YHU5)
  (2R,3R)-2,3-dihydroxy-3-methylpentanoate = (S)-3-methyl-2-oxopentanoate + H2O [RHEA:27694]
  (2R)-2,3-dihydroxy-3-methylbutanoate = 3-methyl-2-oxobutanoate + H2O [RHEA:24809]

Not placed at a step:
Other members. Genes: AUEXF2481DRAFT_60988 (A0A074YRW5)
